AMP biosynthesis via salvage pathway in Coleofasciculus chthonoplastes PCC 7420

Class: Purine metabolism. Proteins placed by automatic annotation (unreviewed entries).

Sub-pathway: AMP from ADP
Step 1 of 1: adenylate kinase (EC 2.7.4.3). Genes: adk (MC7420_7681, B4VIW9), adk (MC7420_5562, B4VPM4)
  AMP + ATP = 2 ADP [RHEA:12973]

Sub-pathway: AMP from adenine
Step 1 of 1: adenine phosphoribosyltransferase (EC 2.4.2.7). Genes: apt (MC7420_4421, B4VXW2)
  AMP + diphosphate = 5-phospho-alpha-D-ribose 1-diphosphate + adenine [RHEA:16609]
